Pentose phosphate pathway in Microbacterium resistens NBRC 103078
Subsystem of EMBL GEMs Microbacterium resistens NBRC 103078, a genome-scale metabolic model of Microbacterium resistens NBRC 103078. It holds 11 reactions and 11 genes.
The model file names no subsystems; reactions are grouped by the subsystem or pathway that their identifiers have in BiGG, VMH, KEGG or MetaCyc, so a group may be only a fragment of its pathway.

reaction | equation | compartment | EC | gene rule | PMID
EDA: 2-dehydro-3-deoxy-phosphogluconate aldolase | 2-Dehydro-3-deoxy-D-gluconate 6-phosphate → Glyceraldehyde 3-phosphate + Pyruvate | cytosol | 4.1.2.55 | WP_067245226.1 | -
TALA: Transaldolase | Glyceraldehyde 3-phosphate + Sedoheptulose 7-phosphate ⇌ D-Erythrose 4-phosphate + D-Fructose 6-phosphate | cytosol | 2.2.1.2 | tal [WP_067244554_1] | -
FBA3: Sedoheptulose 1,7-bisphosphate D-glyceraldehyde-3-phosphate-lyase | Sedoheptulose 1,7-bisphosphate ⇌ Dihydroxyacetone phosphate + D-Erythrose 4-phosphate | cytosol | 4.1.2.13 | WP_067245871.1 | -
TKT2: Transketolase | D-Erythrose 4-phosphate + D-Xylulose 5-phosphate ⇌ D-Fructose 6-phosphate + Glyceraldehyde 3-phosphate | cytosol | 2.2.1.1 | tkt [WP_067244552_1] or WP_067249123.1 | -
TKT1: Transketolase | Alpha-D-Ribose 5-phosphate + D-Xylulose 5-phosphate ⇌ Glyceraldehyde 3-phosphate + Sedoheptulose 7-phosphate | cytosol | 2.2.1.1 | tkt [WP_067244552_1] or WP_067249123.1 | -
G6PDH2r: Glucose 6-phosphate dehydrogenase | D-Glucose 6-phosphate + NADP+ ⇌ 6-phospho-D-glucono-1,5-lactone + H+ + NADPH | cytosol | 1.1.1.49 | zwf [WP_067244559_1] | -
PGL: 6-phosphogluconolactonase | 6-phospho-D-glucono-1,5-lactone + H2O → 6-Phospho-D-gluconate + H+ | cytosol | 3.1.1.31 | WP_067244563.1 | -
GND: Phosphogluconate dehydrogenase | 6-Phospho-D-gluconate + NADP+ → CO2 + NADPH + D-Ribulose 5-phosphate | cytosol | 1.1.1.44 | WP_067243560.1 or WP_067245573.1 | -
RPE: Ribulose 5-phosphate 3-epimerase | D-Ribulose 5-phosphate ⇌ D-Xylulose 5-phosphate | cytosol | 5.1.3.1 | WP_067243352.1 | -
RPI: Ribose-5-phosphate isomerase | Alpha-D-Ribose 5-phosphate ⇌ D-Ribulose 5-phosphate | cytosol | 5.3.1.6 | K8F61_RS05530 [WP_067249111_1] | -
G6PI: Glucose 6 phosphate isomerase | D-Glucose 6-phosphate ⇌ Beta D glucose 6 phosphate | cytosol | 5.3.1.9 | - | -

Genes: WP_067245226.1, WP_067245871.1, zwf, WP_067243560.1, WP_067245573.1, WP_067244563.1, WP_067243352.1, K8F61_RS05530, tal, tkt, WP_067249123.1